ecModel_batch_curated (Yeast-Species-GEMs, ec_Eremothecium_sinecaudum_GEM): Phenylalanine, tyrosine and tryptophan biosynthesis
Organism: Eremothecium sinecaudum
36 reactions and 15 genes.

1. indole-3-glycerol-phosphate synthase (r_0566), EC 4.1.1.48, 4.1.3.27
   1-(2-carboxyphenylamino)-1-deoxy-D-ribulose 5-phosphate + H+ -> 1-C-(indol-3-yl)glycerol 3-phosphate + carbon dioxide + H2O  (cytoplasm)
   Genes: TRP3 [A0A0X8HUA9_9SACH]

2. tryptophan synthase (indoleglycerol phosphate) (No1) (r_1055No1)
   1-C-(indol-3-yl)glycerol 3-phosphate + L-serine + 0.012456 prot_A0A0X8HU72 -> glyceraldehyde 3-phosphate + H2O + L-tryptophan  (cytoplasm)
   Genes: TRP5 [A0A0X8HU72_9SACH]

3. tryptophan transaminase (r_1056), EC 2.6.1.39, 2.6.1.57
   2-oxoglutarate + L-tryptophan -> indole-3-pyruvate + L-glutamate  (cytoplasm)
   Genes: ARO8 [A0A0X8HUV6_9SACH]

4. 2-aminoadipate transaminase (r_0018), EC 2.6.1.39, 2.6.1.57, 2.6.1.7
   2-oxoadipic acid + L-glutamate -> 2-oxoglutarate + L-2-aminoadipate  (cytoplasm)
   Genes: ARO8 [A0A0X8HUV6_9SACH] or BNA3 [A0A109UXD9_9SACH]

5. phenylalanine transaminase (r_0851), EC 2.6.1.39, 2.6.1.57
   2-oxoglutarate + L-phenylalanine -> keto-phenylpyruvate + L-glutamate  (cytoplasm)
   Genes: ARO8 [A0A0X8HUV6_9SACH]

6. phenylalanine transaminase (reversible) (r_0851_REV), EC 2.6.1.39, 2.6.1.57
   keto-phenylpyruvate + L-glutamate -> 2-oxoglutarate + L-phenylalanine  (cytoplasm)
   Genes: ARO8 [A0A0X8HUV6_9SACH]

7. 2-aminoadipate transaminase (reversible) (r_0018_REV), EC 2.6.1.39, 2.6.1.57, 2.6.1.7
   2-oxoglutarate + L-2-aminoadipate -> 2-oxoadipic acid + L-glutamate  (cytoplasm)
   Genes: ARO8 [A0A0X8HUV6_9SACH] or BNA3 [A0A109UXD9_9SACH]

8. histidinol-phosphate transaminase (r_0538), EC 2.6.1.9
   3-(imidazol-4-yl)-2-oxopropyl dihydrogen phosphate + L-glutamate -> 2-oxoglutarate + L-histidinol phosphate  (cytoplasm)
   Genes: HIS5 [A0A109UZY9_9SACH]

9. tyrosine transaminase (reversible) (r_1063_REV), EC 2.6.1.39, 2.6.1.57
   2-oxoglutarate + L-tyrosine -> 3-(4-hydroxyphenyl)pyruvate + L-glutamate  (cytoplasm)
   Genes: ARO8 [A0A0X8HUV6_9SACH]

10. tyrosine transaminase (r_1063), EC 2.6.1.39, 2.6.1.57
   3-(4-hydroxyphenyl)pyruvate + L-glutamate -> 2-oxoglutarate + L-tyrosine  (cytoplasm)
   Genes: ARO8 [A0A0X8HUV6_9SACH]

11. aspartate transaminase (arm) (arm_r_0216)
   2-oxoglutarate + L-aspartate -> pmet_r_0216  (cytoplasm)
   Genes: AAT2 [A0A0X8HUJ6_9SACH] or AAT1 [A0A125RDX8_9SACH]

12. aspartate transaminase (No1) (r_0216No1)
   pmet_r_0216 + 8.6266e-07 prot_A0A0X8HUJ6 -> L-glutamate + oxaloacetate  (cytoplasm)
   Genes: AAT2 [A0A0X8HUJ6_9SACH]

13. aspartate transaminase (reversible) (arm) (arm_r_0216_REV)
   L-glutamate + oxaloacetate -> pmet_r_0216_REV  (cytoplasm)
   Genes: AAT2 [A0A0X8HUJ6_9SACH] or AAT1 [A0A125RDX8_9SACH]

14. aspartate transaminase (reversible) (No1) (r_0216_REVNo1)
   4.8393e-07 prot_A0A0X8HUJ6 + pmet_r_0216_REV -> 2-oxoglutarate + L-aspartate  (cytoplasm)
   Genes: AAT2 [A0A0X8HUJ6_9SACH]

15. L-erythro-4-hydroxyglutamate:2-oxoglutarate aminotransferase (No1) (r_0681No1)
   2-oxoglutarate + erythro-4-hydroxy-L-glutamic acid + 8.6266e-07 prot_A0A0X8HUJ6 -> 4-hydroxy-2-oxoglutarate + L-glutamate  (cytoplasm)
   Genes: AAT2 [A0A0X8HUJ6_9SACH]

16. aspartate transaminase (reversible) (No2) (r_0216_REVNo2)
   4.8393e-07 prot_A0A125RDX8 + pmet_r_0216_REV -> 2-oxoglutarate + L-aspartate  (cytoplasm)
   Genes: AAT1 [A0A125RDX8_9SACH]

17. aspartate transaminase (No2) (r_0216No2)
   pmet_r_0216 + 8.6266e-07 prot_A0A125RDX8 -> L-glutamate + oxaloacetate  (cytoplasm)
   Genes: AAT1 [A0A125RDX8_9SACH]

18. 2-deoxy-D-arabino-heptulosonate 7-phosphate synthetase (No1) (r_0020No1)
   D-erythrose 4-phosphate [mitochondrion] + H2O [mitochondrion] + phosphoenolpyruvate [mitochondrion] + 2.2769e-06 prot_A0A109UZ91 [cytoplasm] -> 7-phospho-2-dehydro-3-deoxy-D-arabino-heptonic acid [mitochondrion] + phosphate [mitochondrion]
   Genes: ARO3 [A0A109UZ91_9SACH]

19. 3-deoxy-D-arabino-heptulosonate 7-phosphate synthetase (No1) (r_0042No1)
   D-erythrose 4-phosphate + H2O + phosphoenolpyruvate + 2.2769e-06 prot_A0A109UZ91 -> 7-phospho-2-dehydro-3-deoxy-D-arabino-heptonic acid + phosphate  (cytoplasm)
   Genes: ARO3 [A0A109UZ91_9SACH]

20. 3-dehydroquinate synthase (No1) (r_0040No1)
   7-phospho-2-dehydro-3-deoxy-D-arabino-heptonic acid + 8.9606e-07 prot_A0A109UX51 -> 3-dehydroquinate + phosphate  (cytoplasm)
   Genes: ARO1 [A0A109UX51_9SACH]

21. 3-dehydroquinate dehydratase (No1) (r_0039No1)
   3-dehydroquinate + 8.9606e-07 prot_A0A109UX51 -> 3-dehydroshikimate + H2O  (cytoplasm)
   Genes: ARO1 [A0A109UX51_9SACH]

22. shikimate dehydrogenase (No1) (r_0996No1)
   3-dehydroshikimate + H+ + NADPH + 2.898e-06 prot_A0A109UX51 -> NADP(+) + shikimate  (cytoplasm)
   Genes: ARO1 [A0A109UX51_9SACH]

23. prephenate dehydrogenase (NADP) (No1) (r_0939No1)
   NADP(+) + prephenate + 1.0562e-05 prot_A0A120K1R0 -> 3-(4-hydroxyphenyl)pyruvate + carbon dioxide + NADPH  (cytoplasm)
   Genes: TYR1 [A0A120K1R0_9SACH]

24. shikimate kinase (No1) (r_0997No1)
   ATP + shikimate + 4.6296e-06 prot_A0A109UX51 -> 3-phosphoshikimic acid + ADP + H+  (cytoplasm)
   Genes: ARO1 [A0A109UX51_9SACH]

25. 3-phosphoshikimate 1-carboxyvinyltransferase (No1) (r_0065No1)
   3-phosphoshikimic acid + phosphoenolpyruvate + 8.2672e-06 prot_A0A109UX51 -> 5-O-(1-carboxyvinyl)-3-phosphoshikimic acid + phosphate  (cytoplasm)
   Genes: ARO1 [A0A109UX51_9SACH]

26. chorismate synthase (r_0279), EC 4.2.3.5
   5-O-(1-carboxyvinyl)-3-phosphoshikimic acid -> chorismate + phosphate  (cytoplasm)
   Genes: ARO2 [A0A0X8HRF2_9SACH]

27. anthranilate synthase (r_0203), EC 4.1.3.27
   chorismate + L-glutamine -> anthranilate + H+ + L-glutamate + pyruvate  (cytoplasm)
   Genes: TRP2 [A0A109V0J6_9SACH] and TRP3 [A0A0X8HUA9_9SACH]

28. anthranilate phosphoribosyltransferase (r_0202), EC 2.4.2.18
   anthranilate + PRPP -> diphosphate + N-(5-phospho-beta-D-ribosyl)anthranilate  (cytoplasm)
   Genes: TRP4 [A0A109UX50_9SACH]

29. chorismate mutase (No1) (r_0278No1)
   chorismate + 7.6947e-07 prot_A0A109UWD5 -> prephenate  (cytoplasm)
   Genes: ARO7 [A0A109UWD5_9SACH]

30. prephenate dehydratase (r_0938), EC 4.2.1.51
   H+ + prephenate -> carbon dioxide + H2O + keto-phenylpyruvate  (cytoplasm)
   Genes: PHA2 [A0A120K0R3_9SACH]

31. aspartate transaminase (r_0217), EC 2.6.1.1
   L-glutamate + oxaloacetate -> 2-oxoglutarate + L-aspartate  (mitochondrion)
   Genes: AAT1 [A0A125RDX8_9SACH]

32. L-erythro-4-hydroxyglutamate:2-oxoglutarate aminotransferase (r_0682), EC 2.6.1.1
   2-oxoglutarate + erythro-4-hydroxy-L-glutamic acid -> 4-hydroxy-2-oxoglutarate + L-glutamate  (mitochondrion)
   Genes: AAT1 [A0A125RDX8_9SACH]

33. aspartate transaminase (No1) (r_0218No1)
   2-oxoglutarate [peroxisome] + L-aspartate [peroxisome] + 8.6266e-07 prot_A0A0X8HUJ6 [cytoplasm] -> L-glutamate [peroxisome] + oxaloacetate [peroxisome]
   Genes: AAT2 [A0A0X8HUJ6_9SACH]

34. tyrosine transaminase (No1) (r_1065No1)
   3-(4-hydroxyphenyl)pyruvate [peroxisome] + L-glutamate [peroxisome] + 4.1459e-07 prot_A0A0X8HUJ6 [cytoplasm] -> 2-oxoglutarate [peroxisome] + L-tyrosine [peroxisome]
   Genes: AAT2 [A0A0X8HUJ6_9SACH]

35. L-erythro-4-hydroxyglutamate:2-oxoglutarate aminotransferase (No1) (r_0683No1)
   2-oxoglutarate [peroxisome] + erythro-4-hydroxy-L-glutamic acid [peroxisome] + 8.6266e-07 prot_A0A0X8HUJ6 [cytoplasm] -> 4-hydroxy-2-oxoglutarate [peroxisome] + L-glutamate [peroxisome]
   Genes: AAT2 [A0A0X8HUJ6_9SACH]

36. aspartate transaminase (reversible) (No1) (r_0218_REVNo1)
   L-glutamate [peroxisome] + oxaloacetate [peroxisome] + 4.8393e-07 prot_A0A0X8HUJ6 [cytoplasm] -> 2-oxoglutarate [peroxisome] + L-aspartate [peroxisome]
   Genes: AAT2 [A0A0X8HUJ6_9SACH]